Geraniol degradation in Gibberella zeae (strain PH-1 / ATCC MYA-4620 / FGSC 9075 / NRRL 31084)
Subsystem of Path2Models BMID000000141470, a genome-scale metabolic model of Gibberella zeae (strain PH-1 / ATCC MYA-4620 / FGSC 9075 / NRRL 31084). It holds 5 reactions and 5 genes.
The model assigns no subsystems; reactions are grouped by the KEGG pathway of their KEGG reaction, so a group may be only a fragment of its pathway. Arrows are two-way because the pipeline did not curate directions.

- 4 H(+) + acetate + 7-methyl-3-oxooct-6-enoyl-CoA OK <=> 4 H(+) + 3-hydroxy-3-(4-methylpent-3-en-1-yl)glutaryl-CoA(5-) in the intracellular. 3-hydroxy-3-(4-methylpent-3-en-1-yl)glutaryl-CoA acetate-lyase (7-methyl-3-oxooct-6-enoyl-CoA-forming) (EC 4.1.3.26, 4.1.3.4), encoded by FG00638_1.
- CoA + 7-methyl-3-oxooct-6-enoyl-CoA OK <=> acetyl-CoA(4-) + 5-methylhex-4-enoyl-CoA in the intracellular. 7-methyl-3-oxo-6-octenoyl-CoA:acetyl-CoA C-acyltransferase (EC 2.3.1.-, 2.3.1.16), encoded by FG08287_1 or FG09503_1.
- FADH2 + (2E)-5-methylhexa-2,4-dienoyl-CoA <=> 5-methylhex-4-enoyl-CoA + FAD in the intracellular. R08092 (EC 1.3.99.-), encoded by FG09661_1.
- CoA + 5-methyl-3-oxo-4-hexenoyl-CoA <=> acetyl-CoA(4-) + 3-methylbut-2-enoyl-CoA in the intracellular. 3-methylcrotonyl-CoA:acetyl-CoA C-acyltransferase (EC 2.3.1.16), encoded by FG08287_1 or FG09503_1.
- H(+) + NADH(2-) + 5-methyl-3-oxo-4-hexenoyl-CoA <=> 3-hydroxy-5-methylhex-4-enoyl-CoA + NAD(+) in the intracellular. 3-hydroxy-5-methylhex-4-enoyl-CoA:NAD+ oxidoreductase (EC 1.1.1.35), encoded by FG00090_1.